Pathway: RNA degradation - Pyrobaculum oguniense
KEGG pathway pog03018
Organism: Pyrobaculum oguniense (Prokaryotes > Archaea > Thermoproteota > Pyrobaculum)
Genes are placed on KEGG's reference pathway by orthology. The organism may not use every step.
Class: Genetic Information Processing > Folding, sorting and degradation

The correct processing, quality control and turnover of cellular RNA molecules are critical to many aspects in the expression of genetic information. In eukaryotes, two major pathways of mRNA decay exist and both pathways are initiated by poly(A) shortening of the mRNA. In the 5' to 3' pathway, this is followed by decapping which then permits the 5' to 3' exonucleolytic degradation of transcripts. In the 3' to 5' pathway, the exosome, a large multisubunit complex, plays a key role. The exosome exists in archaeal cells, too. In bacteria, endoribonuclease E, a key enzyme involved in RNA decay and processing, organizes a protein complex called degradosome. RNase E or R interacts with the phosphate-dependent exoribonuclease polynucleotide phosphorylase, DEAD-box helicases, and additional factors in the RNA-degrading complex.

Genes
* Pogu_0073: putative RNA-binding protein (consists of S1 domain and a Zn-ribbon domain) [K07573]
* Pogu_0187: RNA-binding protein Rrp4 and related proteins (containing S1 domain and KH domain) [K03679]
* Pogu_0185: RNase PH-related exoribonuclease [K12589]
* Pogu_0186: archaeal exosome-like complex exonuclease 1 [K11600]
* Pogu_2434: Enolase [K01689; EC 4.2.1.11]
* Pogu_0430: thermosome, various subunits, archaeal [K04077; EC 5.6.1.7]
* Pogu_2752: thermosome, various subunits, archaeal [K04077; EC 5.6.1.7]
